RHOC GTPase cycle

Organism: Rattus norvegicus
Source: Reactome R-RNO-9013106

Inferred computationally, by protein orthology, from the curated human pathway; names of forms and residue numbers follow that pathway's proteins.

Part of: RHO GTPase cycle

PMID: 28664531, 24642482, 15501444, 31340863

Steps in order:

Step 1. RHOC GEFs activate RHOC
RHOC:GDP [plasma membrane] + GTP [cytosol] → GDP [cytosol] + RHOC:GTP [plasma membrane]
Catalysed by: RHOC GEFs [cytosol], guanyl-nucleotide exchange factor activity
Where:
  RHOC:GDP = complex of GDP, RHOC
  RHOC:GTP = complex of GTP, RHOC
  RHOC GEFs = any of AKAP13, Arhgef1, Arhgef5, Arhgef10, Arhgef10l, Arhgef11, ARHGEF12, ARHGEF17, Arhgef25(1-580), Arhgef28, MCF2, MCF2L, PREX1, VAV2
PMID: 23255595, 16896804, 22673745, 19713215, 16112081, 12221096, 7721814, 21454492, 22911862, 15107133
Next: step 6, step 4, step 2, step 5

Step 2. RHOC translocates to the endoplasmic reticulum membrane
RHOC:GTP [plasma membrane] → RHOC:GTP [endoplasmic reticulum membrane]
PMID: 8807639
Next: step 3

Step 3. RHOC activates endoplasmic reticulum effectors
RHOC endoplasmic reticulum effectors + RHOC:GTP → RHOC:GTP:RHOC endoplasmic reticulum effectors
Compartment: endoplasmic reticulum membrane
Where:
  RHOC endoplasmic reticulum effectors = any of LBR, LMAN1, MACO1, STX5, VAPB
  RHOC:GTP:RHOC endoplasmic reticulum effectors = complex of RHOC endoplasmic reticulum effectors, RHOC:GTP
PMID: 31871319

Step 4. RHOC GAPs stimulate RHOC GTPase activity
RHOC:GTP [plasma membrane] + H2O [cytosol] → RHOC:GDP [plasma membrane] + Pi [cytosol]
Catalysed by: RHOC GAPs [cytosol], GTPase activator activity
Where:
  RHOC GAPs = any of ARHGAP1, ARHGAP5, Arhgap18, ARHGAP26, DLC1, MYO9B, Racgap1, Stard13, ABR, ARHGAP21, Arhgap32, Arhgap35, BCR, Depdc1b, OPHN1, PIK3R1
PMID: 16777452, 23255595, 16896804, 17765681, 19713215, 25425145, 17932950, 16112081, 7721814, 23200924, 27481945, 16776779, 15107133, 11207612, 17077126, 22673745, 21454492, 31871319, 22911862

Step 5. RHOC binds effectors at the plasma membrane
RHOC:GTP [plasma membrane] + RHOC effectors [cytosol] → RHOC:GTP:RHOC effectors [plasma membrane]
Where:
  RHOC effectors = any of CIT, CIT-3, DAAM1, DIAPH1, FMNL2, IQGAP1 dimer, PKN1, PKN2, ROCK1, ROCK2, RTKN, ABCD3, ACBD5, ANLN, ARHGAP1, BCR, C1QBP, CAV1, CAVIN1, CCDC187, Depdc1b, DIAPH3, FMNL3, FLOT1, FLOT2, IQGAP3 dimer, JUP, MCAM, MYO9B, RHOA, SLK, STK10, STOM, TFRC(1-760), TJP2, VAMP3, D3ZKC8
  DIAPH1 (as a complex) = complex of 2 DIAPH1
  IQGAP1 dimer = complex of 2 G3V7Q7
  DIAPH3 (as a complex) = complex of 2 DIAPH3
  IQGAP3 dimer = complex of 2 IQGAP3
  RHOC:GTP:RHOC effectors = complex of RHOC:GTP, RHOC effectors
PMID: 24128008, 8662891, 22992742, 20101212, 21576392, 18218625, 9792683, 31871319, 8543060, 8816443, 22790947

Step 6. GDIs block activation of RHOC
RHOC:GDP [plasma membrane] + Arhgdia [cytosol] → RHOC:GDP:ARHGDIA [cytosol]
Where:
  RHOC:GDP:ARHGDIA = complex of RHOC:GDP, Arhgdia
PMID: 20400958, 8939998, 21757538

Participating genes (69): Abcd3, Abr, Acbd5, Akap13, Anln, Arhgap1, Arhgap18, Arhgap21, Arhgap26, Arhgap32, Arhgap35, Arhgap5, Arhgdia, Arhgef1, Arhgef10, Arhgef10l, Arhgef11, Arhgef12, Arhgef17, Arhgef25, Arhgef28, Arhgef5, Bcr, C1qbp, Cav1, Cavin1, Ccdc187, Cit, D3ZKC8, Daam1, Depdc1b, Diaph1, Diaph3, Dlc1, Flot1, Flot2, Fmnl2, Fmnl3, G3V7Q7, Iqgap3, Jup, Lbr, Lman1, Maco1, Mcam, Mcf2, Mcf2l, Myo9b, Ophn1, Pik3r1, Pkn1, Pkn2, Prex1, Racgap1, Rhoa, Rhoc, Rock1, Rock2, Rtkn, Slk, Stard13, Stk10, Stom, Stx5, Tfrc, Tjp2, Vamp3, Vapb, Vav2